Arginine biosynthesis in Cyclonatronum proteinivorum Omega

Genome GCF_003353065.1 (Other_Bacteria); 11 of 12 orthologous groups present.

- ArgJ, Glutamate N-acetyltransferase (ornithine transacetylase) (COG1364; EC 2.3.1.1;EC 2.3.1.35): CYPRO_RS05700 (WP_114983688.1, 400 aa)
  L-glutamate + acetyl-CoA = N-acetyl-L-glutamate + CoA + H(+); N(2)-acetyl-L-ornithine + L-glutamate = N-acetyl-L-glutamate + L-ornithine
- ArgB, N-acetylglutamate kinase (COG0548; EC 2.7.2.8): CYPRO_RS05715 (WP_114983691.1, 281 aa)
  N-acetyl-L-glutamate + ATP = N-acetyl-L-glutamyl 5-phosphate + ADP
- ArgC, N-acetyl-gamma-glutamylphosphate reductase (COG0002; EC 1.2.1.38): CYPRO_RS05705 (WP_114983689.1, 347 aa)
  N-acetyl-L-glutamate 5-semialdehyde + phosphate + NADP(+) = N-acetyl-L-glutamyl 5-phosphate + NADPH + H(+)
- ArgD, Acetylornithine aminotransferase (COG0160; EC 2.6.1.11): CYPRO_RS13135 (WP_114985048.1, 459 aa)
  N(2)-acetyl-L-ornithine + 2-oxoglutarate = N-acetyl-L-glutamate 5-semialdehyde + L-glutamate
- ArgD, Acetylornithine aminotransferase (COG4992; EC 2.6.1.11;EC 2.6.1.17): CYPRO_RS05710 (WP_114983690.1, 405 aa), CYPRO_RS08080 (WP_114984131.1, 402 aa)
  N(2)-acetyl-L-ornithine + 2-oxoglutarate = N-acetyl-L-glutamate 5-semialdehyde + L-glutamate; N-succinyl-(2S,6S)-2,6-diaminopimelate + 2-oxoglutarate = (S)-2-succinylamino-6-oxoheptanedioate + L-glutamate
- ArgE, Acetylornithine deacetylase (COG0624; EC 3.5.1.16): CYPRO_RS15105 (WP_114985409.1, 483 aa), CYPRO_RS15630 (WP_240644785.1, 368 aa), CYPRO_RS15910 (WP_205730337.1, 459 aa)
  N(2)-acetyl-L-ornithine + H2O = L-ornithine + acetate
- CarA, Carbamoylphosphate synthase small subunit (COG0505; EC 6.3.5.5): CYPRO_RS15250 (WP_114985436.1, 362 aa)
  hydrogencarbonate + L-glutamine + 2 ATP + H2O = carbamoyl phosphate + L-glutamate + 2 ADP + phosphate + 2 H(+)
- CarB, Carbamoylphosphate synthase large subunit (COG0458; EC 6.3.5.5): CYPRO_RS15245 (WP_114985435.1, 942 aa)
  hydrogencarbonate + L-glutamine + 2 ATP + H2O = carbamoyl phosphate + L-glutamate + 2 ADP + phosphate + 2 H(+)
- ArgF, Ornithine carbamoyltransferase (COG0078; EC 2.1.3.3): CYPRO_RS06770 (WP_114983892.1, 335 aa)
  carbamoyl phosphate + L-ornithine = L-citrulline + phosphate + H(+)
- ArgG, Argininosuccinate synthase (COG0137; EC 6.3.4.5): CYPRO_RS06775 (WP_114983893.1, 424 aa)
  L-citrulline + L-aspartate + ATP = 2-(N(omega)-L-arginino)succinate + AMP + diphosphate + H(+)
- ArgH, Argininosuccinate lyase (COG0165; EC 4.3.2.1): CYPRO_RS06780 (WP_114983894.1, 430 aa)
  2-(N(omega)-L-arginino)succinate = fumarate + L-arginine
Not found in this genome: ArgA (COG1246)
